# Purine metabolism - Candidatus Fermentimicrarchaeum limneticum
KEGG pathway flt00230
Organism: Candidatus Fermentimicrarchaeum limneticum (Prokaryotes > Archaea > Microcaldota > Fermentimicrarchaeum)
Genes are placed on KEGG's reference pathway by orthology. The organism may not use every step.
Class: Metabolism > Nucleotide metabolism

Adenine ribonucleotide biosynthesis, IMP => ADP,ATP (module M00049, complete in this genome)
1) IMP => N6-(1,2-Dicarboxyethyl)-AMP. GTP + IMP + L-Aspartate <=> GDP + Orthophosphate + N6-(1,2-Dicarboxyethyl)-AMP (R01135, EC 6.3.4.4). Catalysed by adenylosuccinate synthase: Sv326_0873.
2) N6-(1,2-Dicarboxyethyl)-AMP => AMP. N6-(1,2-Dicarboxyethyl)-AMP <=> Fumarate + AMP (R01083, EC 4.3.2.2). Catalysed by adenylosuccinate lyase: Sv326_0213.
3) AMP <=> ADP. ATP + AMP <=> 2 ADP (R00127, EC 2.7.4.3). Catalysed by adenylate kinase: Sv326_0841; adenylate kinase: Sv326_0053.
4) ADP <=> ATP. ATP + NDP <=> ADP + Nucleoside triphosphate (R00331, EC 2.7.4.6). Catalysed by nucleoside-diphosphate kinase: Sv326_0181.

De novo purine biosynthesis, PRPP + glutamine => IMP (module M00048, partly present)
1) 5-Phospho-alpha-D-ribose 1-diphosphate + L-Glutamine => 5-Phosphoribosylamine. 5-Phosphoribosylamine + Diphosphate + L-Glutamate <=> L-Glutamine + 5-Phospho-alpha-D-ribose 1-diphosphate + H2O (R01072, EC 2.4.2.14). Catalysed by amidophosphoribosyltransferase: Sv326_0239.
2) 5-Phosphoribosylamine => 5'-Phosphoribosylglycinamide. ATP + 5-Phosphoribosylamine + Glycine <=> ADP + Orthophosphate + 5'-Phosphoribosylglycinamide (R04144, EC 6.3.4.13). Catalysed by phosphoribosylamine---glycine ligase: Sv326_0238, Sv326_1078.
3) 5'-Phosphoribosylglycinamide => 5'-Phosphoribosyl-N-formylglycinamide. 10-Formyltetrahydrofolate + 5'-Phosphoribosylglycinamide <=> Tetrahydrofolate + 5'-Phosphoribosyl-N-formylglycinamide (R04325, EC 2.1.2.2). Catalysed by phosphoribosylglycinamide formyltransferase 1: Sv326_1127.
4) 5'-Phosphoribosyl-N-formylglycinamide => 2-(Formamido)-N1-(5'-phosphoribosyl)acetamidine. ATP + 5'-Phosphoribosyl-N-formylglycinamide + L-Glutamine + H2O <=> ADP + Orthophosphate + 2-(Formamido)-N1-(5'-phosphoribosyl)acetamidine + L-Glutamate (R04463, EC 6.3.5.3). Catalysed by phosphoribosylformylglycinamidine synthase subunit PurS: Sv326_1072; phosphoribosylformylglycinamidine synthase subunit PurQ / glutaminase: Sv326_1074; phosphoribosylformylglycinamidine synthase subunit PurSL: Sv326_1073.
5) 2-(Formamido)-N1-(5'-phosphoribosyl)acetamidine => Aminoimidazole ribotide. ATP + 2-(Formamido)-N1-(5'-phosphoribosyl)acetamidine <=> ADP + Orthophosphate + Aminoimidazole ribotide (R04208, EC 6.3.3.1). Catalysed by phosphoribosylformylglycinamidine cyclo-ligase: Sv326_0211.
6) Aminoimidazole ribotide => 5-Carboxyamino-1-(5-phospho-D-ribosyl)imidazole. Reaction R07404. No gene is listed for this step.
7) 5-Carboxyamino-1-(5-phospho-D-ribosyl)imidazole <=> 1-(5-Phospho-D-ribosyl)-5-amino-4-imidazolecarboxylate (R07405, EC 5.4.99.18). Catalysed by 5-(carboxyamino)imidazole ribonucleotide mutase: Sv326_0942.
8) 1-(5-Phospho-D-ribosyl)-5-amino-4-imidazolecarboxylate <=> 1-(5'-Phosphoribosyl)-5-amino-4-(N-succinocarboxamide)-imidazole. ATP + 1-(5-Phospho-D-ribosyl)-5-amino-4-imidazolecarboxylate + L-Aspartate <=> ADP + Orthophosphate + 1-(5'-Phosphoribosyl)-5-amino-4-(N-succinocarboxamide)-imidazole (R04591, EC 6.3.2.6). Catalysed by phosphoribosylaminoimidazole-succinocarboxamide synthase: Sv326_0941.
9) 1-(5'-Phosphoribosyl)-5-amino-4-(N-succinocarboxamide)-imidazole <=> 1-(5'-Phosphoribosyl)-5-amino-4-imidazolecarboxamide. 1-(5'-Phosphoribosyl)-5-amino-4-(N-succinocarboxamide)-imidazole <=> Fumarate + 1-(5'-Phosphoribosyl)-5-amino-4-imidazolecarboxamide (R04559, EC 4.3.2.2). Catalysed by adenylosuccinate lyase: Sv326_0213.
10) 1-(5'-Phosphoribosyl)-5-amino-4-imidazolecarboxamide => 1-(5'-Phosphoribosyl)-5-formamido-4-imidazolecarboxamide. 10-Formyltetrahydrofolate + 1-(5'-Phosphoribosyl)-5-amino-4-imidazolecarboxamide <=> Tetrahydrofolate + 1-(5'-Phosphoribosyl)-5-formamido-4-imidazolecarboxamide (R04560, EC 2.1.2.3). Catalysed by phosphoribosylaminoimidazolecarboxamide formyltransferase / IMP cyclohydrolase: Sv326_0175. Alternatively: Formate + ATP + 1-(5'-Phosphoribosyl)-5-amino-4-imidazolecarboxamide <=> ADP + Orthophosphate + 1-(5'-Phosphoribosyl)-5-formamido-4-imidazolecarboxamide (R06975, EC 6.3.4.23). Catalysed by 5-formaminoimidazole-4-carboxamide-1-(beta)-D-ribofuranosyl 5'-monophosphate synthetase: Sv326_1155, Sv326_1156.
11) 1-(5'-Phosphoribosyl)-5-formamido-4-imidazolecarboxamide <=> IMP. IMP + H2O <=> 1-(5'-Phosphoribosyl)-5-formamido-4-imidazolecarboxamide (R01127, EC 3.5.4.10). Catalysed by phosphoribosylaminoimidazolecarboxamide formyltransferase / IMP cyclohydrolase: Sv326_0175.

Deoxyribonucleotide biosynthesis, ADP/GDP/CDP/UDP => dATP/dGTP/dCTP/dUTP (module M00053, partly present)
1) ADP => dADP. dADP + Thioredoxin disulfide + H2O <=> Thioredoxin + ADP (R02017, EC 1.17.4.1). Catalysed by ribonucleoside-diphosphate reductase alpha chain: Sv326_1031.
2) dADP <=> dATP. ATP + dADP <=> ADP + dATP (R01137, EC 2.7.4.6). Catalysed by nucleoside-diphosphate kinase: Sv326_0181.
3) New starting compound: GDP => dGDP. dGDP + Thioredoxin disulfide + H2O <=> GDP + Thioredoxin (R02019, EC 1.17.4.1). Catalysed by ribonucleoside-diphosphate reductase alpha chain: Sv326_1031.
4) dGDP <=> dGTP. ATP + dGDP <=> ADP + dGTP (R01857, EC 2.7.4.6). Catalysed by nucleoside-diphosphate kinase: Sv326_0181.
5) New starting compound: CDP => dCDP. dCDP + Thioredoxin disulfide + H2O <=> Thioredoxin + CDP (R02024, EC 1.17.4.1). Catalysed by ribonucleoside-diphosphate reductase alpha chain: Sv326_1031.
6) dCDP => dCTP. ATP + dCDP <=> ADP + dCTP (R02326, EC 2.7.4.6). Catalysed by nucleoside-diphosphate kinase: Sv326_0181.
7) New starting compound: UDP => dUDP. dUDP + Thioredoxin disulfide + H2O <=> Thioredoxin + UDP (R02018, EC 1.17.4.1). Catalysed by ribonucleoside-diphosphate reductase alpha chain: Sv326_1031.
8) dUDP => dUTP. ATP + dUDP <=> ADP + dUTP (R02331, EC 2.7.4.6). Catalysed by nucleoside-diphosphate kinase: Sv326_0181.

Further reactions
- GDP <=> GTP. ATP + GDP <=> ADP + GTP (R00330, EC 2.7.4.6). Catalysed by nucleoside-diphosphate kinase: Sv326_0181.
- D-Ribose 5-phosphate => 5-Phospho-alpha-D-ribose 1-diphosphate. ATP + D-Ribose 5-phosphate <=> AMP + 5-Phospho-alpha-D-ribose 1-diphosphate (R01049, EC 2.7.6.1). Catalysed by ribose-phosphate pyrophosphokinase: Sv326_1042, Sv326_1047.
- dAMP <=> dADP. ATP + dAMP <=> ADP + dADP (R01547, EC 2.7.4.3). Catalysed by adenylate kinase: Sv326_0841; adenylate kinase: Sv326_0053.
- AMP => Adenine. AMP + Orthophosphate <=> Adenine + D-Ribose 1,5-bisphosphate (R10836, EC 2.4.2.57). Catalysed by AMP phosphorylase: Sv326_0528.
- Inosine <=> IMP. ATP + Inosine <=> ADP + IMP (R01131, EC 2.7.1.73). Catalysed by nucleoside kinase: Sv326_1301.
- Carbamoyl phosphate => HCO3- + Ammonia. ATP + Ammonia + HCO3- <=> ADP + Carbamoyl phosphate + H2O (R00150, EC 2.7.2.2). Catalysed by carbamate kinase: Sv326_0236.
- GMP <=> Guanosine. ATP + Guanosine <=> ADP + GMP (R01228, EC 2.7.1.73). Catalysed by nucleoside kinase: Sv326_1301.
- dGTP => dGMP. dGTP + H2O <=> dGMP + Diphosphate (R01855, EC 3.6.1.-). Catalysed by XTP/dITP diphosphohydrolase: Sv326_0757.
- N6-Succino-2-amino-2'-deoxyadenylate => dZMP. N6-Succino-2-amino-2'-deoxyadenylate <=> dZMP + Fumarate (R12851, EC 4.3.2.2). Catalysed by adenylosuccinate lyase: Sv326_0213.
- dZDP => dZTP. dZDP + ATP <=> dZTP + ADP (R12853, EC 2.7.4.6). Catalysed by nucleoside-diphosphate kinase: Sv326_0181.
- ITP => IDP. ITP + H2O <=> IDP + Orthophosphate (R00719, EC 3.6.1.73). Catalysed by inosine/xanthosine triphosphatase: Sv326_0468.
- IDP <=> ITP. ATP + IDP <=> ADP + ITP (R00722, EC 2.7.4.6). Catalysed by nucleoside-diphosphate kinase: Sv326_0181.
- ITP => IMP. ITP + H2O <=> IMP + Diphosphate (R00720, EC 3.6.1.66). Catalysed by XTP/dITP diphosphohydrolase: Sv326_0757.
- alpha-D-Ribose 1-phosphate <=> D-Ribose 5-phosphate (R01057, EC 5.4.2.2). Catalysed by phosphomannomutase / phosphoglucomutase: Sv326_1152.
- XTP => Xanthosine 5'-phosphate. XTP + H2O <=> Xanthosine 5'-phosphate + Diphosphate (R02720, EC 3.6.1.66). Catalysed by XTP/dITP diphosphohydrolase: Sv326_0757.
- dIDP <=> dITP. ATP + dIDP <=> ADP + dITP (R03530, EC 2.7.4.6). Catalysed by nucleoside-diphosphate kinase: Sv326_0181.
- dITP => 2'-Deoxyinosine 5'-phosphate. dITP + H2O <=> 2'-Deoxyinosine 5'-phosphate + Diphosphate (R03531, EC 3.6.1.66). Catalysed by XTP/dITP diphosphohydrolase: Sv326_0757.

Other genes on the map
- Sv326_1157: GMP synthase [glutamine-hydrolyzing] subunit
- Sv326_1158: GMP synthase subunit

Modules complete in this genome
- Adenine ribonucleotide biosynthesis, IMP => ADP,ATP (M00049)
- PRPP biosynthesis, ribose-5P => PRPP (M00005)
- Pentose bisphosphate pathway (nucleoside degradation), archaea, nucleoside/NMP => 3-PGA/glycerone phosphate (M00968)
